Organism: Dioscorea dumetorum
Source: MapMan bin assignment (PLAZA 5.0)

Genes assigned to this bin (7):
DDU221G0003, DDU272G0087, DDU319G0005, DDU469G0036, DDU479G0080, DDU565G0068, DDU732G0001

MapMan bin: Solute transport > primary active transport > P-type ATPase superfamily > P4 family > phospholipid flippase complex > regulatory component ALIS
Identifier: 24.1.2.4.1.2
Parent bin: Solute transport > primary active transport > P-type ATPase superfamily > P4 family > phospholipid flippase complex
